Organism: Brassica rapa FPsc
Source: Brapa_fpscCyc enzyme list, placed on PMN pathways by enzyme name (computationally predicted pathway/genome database)

Steps:
1. 2 (2E,6E)-farnesyl diphosphate + NAD(P)H + H+ <=> squalene + 2 diphosphate + NAD(P)+ (EC 2.5.1.21)
   enzyme: squalene synthase, encoded by Brara.H01190, Brara.A00358, Brara.K00336, Brara.A00359
2. squalene + dioxygen + a reduced [NADPH-hemoprotein reductase] => (3S)-2,3-epoxy-2,3-dihydrosqualene + H2O + an oxidized [NADPH-hemoprotein reductase] (EC 1.14.14.17)
   enzyme: squalene,NADPH:oxygen oxidoreductase (2,3-epoxidizing), encoded by Brara.I00581, Brara.D00655, Brara.F02638, Brara.F02637, Brara.D01355, Brara.I01668, Brara.I04702, Brara.B03698, Brara.A00120, Brara.B03700, Brara.B03697, Brara.B03699

Genes (16): Brara.H01190, Brara.A00358, Brara.K00336, Brara.A00359, Brara.I00581, Brara.D00655, Brara.F02638, Brara.F02637, Brara.D01355, Brara.I01668, Brara.I04702, Brara.B03698, Brara.A00120, Brara.B03700, Brara.B03697, Brara.B03699

The pathway described above is: epoxysqualene biosynthesis

Identifier: PWY-5670
Pathway class: Fatty Acid and Lipid Biosynthesis; Triterpenoid Biosynthesis
Part of: plant sterol biosynthesis II; phytosterol biosynthesis (plants)
Linked pathways: (2E,6E)-farnesyl diphosphate -> trans, trans-farnesyl diphosphate biosynthesis
Evidence in the reference record: computational

Summary (from the reference record of this pathway):
squalene is a naturally occurring polyprenyl compound primarily known for its key role as an intermediate in sterol biosynthesis. The name originates from the scientific name for the shark (Squalus spp.), since shark liver oil is considered the richest source of squalene. However, squalene is abundant in many plant oils, including olive oil, palm oil, wheat-germ oil, amaranth oil, and rice bran oil. Squalene is structurally similar to β-carotene, and is produced in two steps from two molecules of (2E,6E)-farnesyl diphosphate which are joined and reduced by the enzyme squalene synthase. After its biosynthesis, squalene can be transported to other areas of the body for incorporation into tissues (in humans, about 60 percent of dietary squalene is absorbed and transported in serum to be distributed ubiquitously in different tissues, with the greatest concentration in the skin [PMID 9988781]) or it can be further metabolized by the enzyme squalene monooxygenase, generating (3S)-2,3-epoxy-2,3-dihydrosqualene. The fate of (3S)-2,3-epoxy-2,3-dihydrosqualene is different in different organisms. In animals and fungi it is substrate for lanosterol synthase, an enzyme that generates lanosterol, a main gateway for the synthesis of all other sterols in these organisms, including cholesterol (see cholesterol biosynthesis I). In plants (3S)-2,3-epoxy-2,3-dihydrosqualene is processed by cycloartenol synthase, which generates cycloartenol. This compound is then converted to many different sterol compounds (see phytosterol biosynthesis (plants)). Sterol biosynthesis by prokaryotic organisms is very rare. However, steroid precursors including lanosterol and cycloartenol were isolated from several prokaryotes, including Stigmatella aurantiaca [PMID 12519197], Nannocystis exedens, Gemmata obscuriglobus [PMID 14660793] and Methylosphaera hansonii [PMID 10802170]. In addtions, genes encoding the enzymes sqalene epoxidase and lanosterol synthase have been cloned from Methylococcus capsulatus [PMID 17928701].
